Photosynthesis > calvin cycle > ribulose-1,5-bisphosphat carboxylase/oxygenase (RuBisCo) activity > RuBisCo regulation > lysine N-methyltransferase (RbcMT)
Elaeis guineensis, MapMan bin assignment (PLAZA 5.0)

Identifier: 1.2.1.3.1
Parent bin: Photosynthesis > calvin cycle > ribulose-1,5-bisphosphat carboxylase/oxygenase (RuBisCo) activity > RuBisCo regulation

Genes assigned to this bin (1):
- p5.00_sc00036_p0021
